Pathway: Acarbose and validamycin biosynthesis - Neisseria dentiae
KEGG pathway ndn00525
Organism: Neisseria dentiae (Prokaryotes > Bacteria > Betaproteobacteria > Neisseria)
Genes are placed on KEGG's reference pathway by orthology. The organism may not use every step.
Class: Metabolism > Biosynthesis of other secondary metabolites

[Reactions]
* D-Glucose 1-phosphate => dTDP-glucose. dTTP + D-Glucose 1-phosphate <=> Diphosphate + dTDP-glucose (R02328, EC 2.7.7.24). Catalysed by glucose-1-phosphate thymidylyltransferase: rfbA (H3L92_01195).
* dTDP-glucose => dTDP-4-oxo-6-deoxy-D-glucose. dTDP-glucose <=> dTDP-4-oxo-6-deoxy-D-glucose + H2O (R06513, EC 4.2.1.46). Catalysed by dTDP-glucose 4,6-dehydratase: rfbB (H3L92_01200).
